L-methionine biosynthesis via salvage pathway in Dokdonella koreensis DS-123

Class: Amino-acid biosynthesis. Proteins placed by automatic annotation (unreviewed entries).

Sub-pathway: L-methionine from S-methyl-5-thio-alpha-D-ribose 1-phosphate
Step 1 of 6: S-methyl-5-thioribose-1-phosphate isomerase (EC 5.3.1.23). Genes: mtnA (I596_964, A0A160DSD9)
  5-(methylsulfanyl)-alpha-D-ribose 1-phosphate = 5-(methylsulfanyl)-D-ribulose 1-phosphate [RHEA:19989]
  5-deoxy-alpha-D-ribose 1-phosphate = 5-deoxy-D-ribulose 1-phosphate [RHEA:61296]
Step 2 of 6: methylthioribulose 1-phosphate dehydratase (EC 4.2.1.109). Genes: mtnB (I596_1906, A0A160DU27)
  5-(methylsulfanyl)-D-ribulose 1-phosphate = 5-methylsulfanyl-2,3-dioxopentyl phosphate + H2O [RHEA:15549]
Step 3 of 6: acireductone synthase (EC 3.1.3.77). Genes: mtnC (I596_1902, A0A160DUJ6)
  5-methylsulfanyl-2,3-dioxopentyl phosphate + H2O = 1,2-dihydroxy-5-(methylsulfanyl)pent-1-en-3-one + phosphate [RHEA:21700]
Step 5 of 6: acireductone dioxygenase (Ni(2+)-requiring) (EC 1.13.11.53); acireductone dioxygenase (Fe(2+)-requiring) (EC 1.13.11.54). Genes: mtnD (I596_1905, A0A160DU29)
  1,2-dihydroxy-5-(methylsulfanyl)pent-1-en-3-one + O2 = 3-(methylsulfanyl)propanoate + CO + formate + 2 H(+) [RHEA:14161]
  1,2-dihydroxy-5-(methylsulfanyl)pent-1-en-3-one + O2 = 4-methylsulfanyl-2-oxobutanoate + formate + 2 H(+) [RHEA:24504]
